Thiamine diphosphate biosynthesis in Escherichia coli 55989

Class: Cofactor biosynthesis. Proteins placed by automatic annotation (unreviewed entries).

Sub-pathway: thiamine phosphate from 4-amino-2-methyl-5-diphosphomethylpyrimidine and 4-methyl-5-(2-phosphoethyl)-thiazole
Step 1 of 1: thiamine phosphate synthase (EC 2.5.1.3). Genes: thiE (EC55989_4478, B7LA87)
  2-(2-carboxy-4-methylthiazol-5-yl)ethyl phosphate + 4-amino-2-methyl-5-(diphosphooxymethyl)pyrimidine + 2 H(+) = thiamine phosphate + CO2 + diphosphate [RHEA:47848]
  2-[(2R,5Z)-2-carboxy-4-methylthiazol-5(2H)-ylidene]ethyl phosphate + 4-amino-2-methyl-5-(diphosphooxymethyl)pyrimidine + 2 H(+) = thiamine phosphate + CO2 + diphosphate [RHEA:47844]
  4-methyl-5-(2-phosphooxyethyl)-thiazole + 4-amino-2-methyl-5-(diphosphooxymethyl)pyrimidine + H(+) = thiamine phosphate + diphosphate [RHEA:22328]

Sub-pathway: thiamine phosphate from thiamine
Step 1 of 1: thiamine kinase (EC 2.7.1.89). Genes: ycfN (EC55989_1218, B7LG39)
  thiamine + ATP = thiamine phosphate + ADP + H(+) [RHEA:12012]

Sub-pathway: thiamine diphosphate from thiamine phosphate
Step 1 of 1: thiamine-phosphate kinase (EC 2.7.4.16). Genes: thiL (EC55989_0427, B7L651)
  thiamine phosphate + ATP = thiamine diphosphate + ADP [RHEA:15913]

Not placed at a step:
Other members. Genes: thiD (EC55989_2358, B7L9X4)
